Organism: Rattus norvegicus (translated from human by orthology)
Evidence: text mining, prediction, high-throughput screens or automatic expansion of pathway diagrams; not curated as such by hand

Text-mined or predicted regulation:
- A6KC47 induces transcription of [this gene product] [ExTRI; PMID 9016793]
- Esr1 induces transcription of [this gene product] [ExTRI; PMID 9016793]
- Thra (Thyroid hormone receptor alpha) induces transcription of [this gene product] [ExTRI; PMID 9016793]
- Transcription factors without a cited paper, each regulates transcription of [this gene product]: A0A8I5ZMQ8, E2f4, Egr1, Ets1, Fos, Foxa1, Hnf4a, Tfap2c [PAZAR, DoRothEA confidence D]; A0A8I5ZPH2, A6JX14, Arid2, Hhex, Sox13 [ReMap, DoRothEA confidence D]; Gata3 [HOCOMOCO, PAZAR, DoRothEA confidence C]

Target: A6KDR5
Identifier: A6KDR5